Glycolysis / Gluconeogenesis in Afipia broomeae ATCC 49717
Subsystem of EMBL GEMs Afipia broomeae ATCC 49717, a genome-scale metabolic model of Afipia broomeae ATCC 49717. It holds 15 reactions and 17 genes.
The model file names no subsystems; reactions are grouped by the subsystem or pathway that their identifiers have in BiGG, VMH, KEGG or MetaCyc, so a group may be only a fragment of its pathway.

- D-Glycerate 2-phosphate ⇌ H2O + Phosphoenolpyruvate in the cytosol. Enolase (EC 4.2.1.11), encoded by WP_006020704.1.
- ADP + H+ + Phosphoenolpyruvate → ATP + Pyruvate in the cytosol. Pyruvate kinase (EC 2.7.1.40), encoded by WP_006020278.1 or WP_006022168.1.
- NAD+ + Dihydrolipolprotein → H+ + NADH + Lipoylprotein in the cytosol. Glycine-cleavage complex (EC 1.8.1.4), no gene assigned.
- ATP + D-Glucose → ADP + D-Glucose 6-phosphate + H+ in the cytosol. Hexokinase (D-glucose:ATP) (EC 2.7.1.2), no gene assigned.
- GTP + Oxaloacetate → CO2 + GDP + Phosphoenolpyruvate in the cytosol. PEPCK re (EC 4.1.1.32), encoded by WP_041712669.1.
- D-Glycerate 2-phosphate ⇌ 3-Phospho-D-glycerate in the cytosol. Phosphoglycerate mutase (EC 5.4.2.12), encoded by WP_006019095.1 or WP_006022576.1 or WP_006023347.1.
- 3-Phospho-D-glycerate + ATP ⇌ 3-Phospho-D-glyceroyl phosphate + ADP in the cytosol. Phosphoglycerate kinase (EC 2.7.2.3), encoded by WP_006022289.1.
- Glyceraldehyde 3-phosphate + NAD+ + Phosphate ⇌ 3-Phospho-D-glyceroyl phosphate + H+ + NADH in the cytosol. Glyceraldehyde-3-phosphate dehydrogenase (EC 1.2.1.59), encoded by WP_006022288.1.
- D-Fructose 1,6-bisphosphate ⇌ Dihydroxyacetone phosphate + Glyceraldehyde 3-phosphate in the cytosol. Fructose-bisphosphate aldolase (EC 4.1.2.13), encoded by WP_006022290.1.
- Dihydroxyacetone phosphate ⇌ Glyceraldehyde 3-phosphate in the cytosol. Triose-phosphate isomerase (EC 5.3.1.1), encoded by WP_006020713.1 or WP_006022289.1.
- D-Fructose 1,6-bisphosphate + H2O → D-Fructose 6-phosphate + Phosphate in the cytosol. Fructose-bisphosphatase (EC 3.1.3.11), encoded by WP_006020429.1 or WP_006022202.1.
- ATP + D-Fructose 6-phosphate → ADP + D-Fructose 1,6-bisphosphate + H+ in the cytosol. Phosphofructokinase (EC 2.7.1.11), encoded by WP_006021982.1.
- Glycogen + Phosphate → D-Glucose 1-phosphate in the cytosol. Glycogen phosphorylase, no gene assigned.
- ATP + D-Glucose 1-phosphate + H+ → ADPglucose + Diphosphate in the cytosol. Glucose-1-phosphate adenylyltransferase (EC 2.7.7.27), encoded by WP_041712580.1.
- ADPglucose → ADP + Glycogen + H+ in the cytosol. Glycogen synthase (ADPGlc) (EC 2.4.1.21), encoded by WP_006020137.1 or WP_081758786.1.

Genes: WP_006020704.1, WP_006022290.1, WP_006020429.1, WP_006022202.1, WP_006022288.1, WP_006020137.1, WP_081758786.1, WP_041712580.1, WP_041712669.1, WP_006021982.1, WP_006022289.1, WP_006019095.1, WP_006022576.1, WP_006023347.1, WP_006020278.1, WP_006022168.1, WP_006020713.1